Organism: Aspergillus wentii DTO 134E9. Proteins placed by automatic annotation (unreviewed entries).

Sub-pathway: L-tryptophan from chorismate
Step 4 of 5: indole-3-glycerol-phosphate synthase (EC 4.1.1.48); phosphoribosylanthranilate isomerase (EC 5.3.1.24); anthranilate synthase (EC 4.1.3.27). Genes: ASPWEDRAFT_40373 (A0A1L9RJT9)
  1-(2-carboxyphenylamino)-1-deoxy-D-ribulose 5-phosphate + H(+) = (1S,2R)-1-C-(indol-3-yl)glycerol 3-phosphate + CO2 + H2O [RHEA:23476]
  N-(5-phospho-beta-D-ribosyl)anthranilate = 1-(2-carboxyphenylamino)-1-deoxy-D-ribulose 5-phosphate [RHEA:21540]
  chorismate + L-glutamine = anthranilate + pyruvate + L-glutamate + H(+) [RHEA:21732]
Step 5 of 5: tryptophan synthase (EC 4.2.1.20). Genes: ASPWEDRAFT_44565 (A0A1L9RC00), ASPWEDRAFT_50901 (A0A1L9RSM3), ASPWEDRAFT_36091 (A0A1L9RUA8)
  (1S,2R)-1-C-(indol-3-yl)glycerol 3-phosphate + L-serine = D-glyceraldehyde 3-phosphate + L-tryptophan + H2O [RHEA:10532]

Not placed at a step:
Other members. Genes: ASPWEDRAFT_166402 (A0A1L9RZM4)

Pathway: L-tryptophan biosynthesis (amino-acid biosynthesis) in Aspergillus wentii DTO 134E9.
